Pathway: Phosphatidylinositol signaling system - Kwoniella botswanensis
KEGG pathway kbo04070
Organism: Kwoniella botswanensis (Eukaryotes > Fungi > Basidiomycetes > Tremellomycetes)
Projected from a reference pathway through KEGG orthologs, so not all of it need apply to this organism.
Only part of this genome's gene assignments is listed here.
Class: Environmental Information Processing > Signal transduction

[Reactions]
  1D-myo-Inositol 3-phosphate => myo-Inositol. 1D-myo-Inositol 3-phosphate + H2O <=> myo-Inositol + Orthophosphate (R01187, EC 3.1.3.25). Catalysed by myo-inositol-1(or 4)-monophosphatase: L199_001532 (90012519), L199_004240 (90015224).
  Inositol 1-phosphate => myo-Inositol. Inositol 1-phosphate + H2O <=> myo-Inositol + Orthophosphate (R01185, EC 3.1.3.25). Catalysed by myo-inositol-1(or 4)-monophosphatase: L199_001532, L199_004240.
  1-Phosphatidyl-D-myo-inositol => 1-Phosphatidyl-1D-myo-inositol 4-phosphate. ATP + 1-Phosphatidyl-D-myo-inositol <=> ADP + 1-Phosphatidyl-1D-myo-inositol 4-phosphate (R03361, EC 2.7.1.67). Catalysed by phosphatidylinositol 4-kinase B: L199_006777 (90017761).
  myo-Inositol 4-phosphate => myo-Inositol. myo-Inositol 4-phosphate + H2O <=> myo-Inositol + Orthophosphate (R01186, EC 3.1.3.25). Catalysed by myo-inositol-1(or 4)-monophosphatase: L199_001532, L199_004240.
  1D-myo-Inositol 1,3,4,6-tetrakisphosphate => 1D-myo-Inositol 1,3,4,5,6-pentakisphosphate. ATP + 1D-myo-Inositol 1,3,4,6-tetrakisphosphate <=> ADP + 1D-myo-Inositol 1,3,4,5,6-pentakisphosphate (R03478, EC 2.7.1.140). Catalysed by inositol-polyphosphate multikinase: L199_002242 (90013229).
  Phytic acid => 1-Diphosinositol pentakisphosphate. ATP + Phytic acid <=> ADP + 1-Diphosinositol pentakisphosphate (R05799, EC 2.7.4.24). Catalysed by inositol-hexakisphosphate/diphosphoinositol-pentakisphosphate 1-kinase: L199_006325 (90017309).
  5-PP-InsP5 => 1D-myo-Inositol 1,5-bis(diphosphate) 2,3,4,6-tetrakisphosphate. ATP + 5-PP-InsP5 <=> ADP + 1D-myo-Inositol 1,5-bis(diphosphate) 2,3,4,6-tetrakisphosphate (R08964, EC 2.7.4.24). Catalysed by inositol-hexakisphosphate/diphosphoinositol-pentakisphosphate 1-kinase: L199_006325.
  1D-myo-Inositol 1,3,4,5-tetrakisphosphate => 1D-myo-Inositol 1,3,4,5,6-pentakisphosphate. ATP + 1D-myo-Inositol 1,3,4,5-tetrakisphosphate <=> ADP + 1D-myo-Inositol 1,3,4,5,6-pentakisphosphate (R10953, EC 2.7.1.151). Catalysed by inositol-polyphosphate multikinase: L199_002242.
  D-myo-Inositol 1,4,5-trisphosphate => 1D-myo-Inositol 1,4,5,6-tetrakisphosphate. ATP + D-myo-Inositol 1,4,5-trisphosphate <=> ADP + 1D-myo-Inositol 1,4,5,6-tetrakisphosphate (R05800, EC 2.7.1.151). Catalysed by inositol-polyphosphate multikinase: L199_002242.
  1D-myo-Inositol 1,4,5,6-tetrakisphosphate => 1D-myo-Inositol 1,3,4,5,6-pentakisphosphate. ATP + 1D-myo-Inositol 1,4,5,6-tetrakisphosphate <=> ADP + 1D-myo-Inositol 1,3,4,5,6-pentakisphosphate (R05801, EC 2.7.1.151). Catalysed by inositol-polyphosphate multikinase: L199_002242.
  1-Phosphatidyl-D-myo-inositol 4,5-bisphosphate => 1-Phosphatidyl-1D-myo-inositol 4-phosphate. 1-Phosphatidyl-D-myo-inositol 4,5-bisphosphate + H2O <=> 1-Phosphatidyl-1D-myo-inositol 4-phosphate + Orthophosphate (R04404, EC 3.1.3.36). Catalysed by synaptojanin: L199_003122 (90014107).
  1-Phosphatidyl-1D-myo-inositol 3-phosphate => 1-Phosphatidyl-D-myo-inositol. 1-Phosphatidyl-1D-myo-inositol 3-phosphate + H2O <=> 1-Phosphatidyl-D-myo-inositol + Orthophosphate (R03363, EC 3.1.3.67). Catalysed by phosphatidylinositol-3,4,5-trisphosphate 3-phosphatase and dual-specificity protein phosphatase PTEN: L199_007712 (90018696).
  1-Phosphatidyl-D-myo-inositol => 1-Phosphatidyl-1D-myo-inositol 3-phosphate. ATP + 1-Phosphatidyl-D-myo-inositol <=> ADP + 1-Phosphatidyl-1D-myo-inositol 3-phosphate (R03362, EC 2.7.1.137). Catalysed by phosphatidylinositol 3-kinase: L199_008305 (90019289).
  Phosphatidylinositol-3,4,5-trisphosphate => 1-Phosphatidyl-D-myo-inositol 4,5-bisphosphate. Phosphatidylinositol-3,4,5-trisphosphate + H2O <=> 1-Phosphatidyl-D-myo-inositol 4,5-bisphosphate + Orthophosphate (R04513, EC 3.1.3.67). Catalysed by phosphatidylinositol-3,4,5-trisphosphate 3-phosphatase and dual-specificity protein phosphatase PTEN: L199_007712.
  Phosphatidylinositol-3,4,5-trisphosphate => 1-Phosphatidyl-1D-myo-inositol 3,4-bisphosphate. Phosphatidylinositol-3,4,5-trisphosphate + H2O <=> 1-Phosphatidyl-1D-myo-inositol 3,4-bisphosphate + Orthophosphate (R09827, EC 3.1.3.36). Catalysed by synaptojanin: L199_003122.
  1-Phosphatidyl-1D-myo-inositol 4-phosphate => 1-Phosphatidyl-D-myo-inositol. 1-Phosphatidyl-1D-myo-inositol 4-phosphate + H2O <=> 1-Phosphatidyl-D-myo-inositol + Orthophosphate (R11680, EC 3.1.3.-). Catalysed by phosphatidylinositol 4-phosphatase: L199_001674 (90012661).

[Other genes on the map]
  L199_001305 (90012292): calmodulin [K02183]
  L199_003091 (90014076): calmodulin [K02183]
